Organism: Hirundo rustica rustica. Proteins placed by automatic annotation (unreviewed entries).

Sub-pathway: S-adenosylmethioninamine from S-adenosyl-L-methionine
Step 1 of 1: adenosylmethionine decarboxylase (EC 4.1.1.50). Genes: DUI87_10649 (A0A3M0KIP2)
  S-adenosyl-L-methionine + H(+) = S-adenosyl 3-(methylsulfanyl)propylamine + CO2 [RHEA:15981]

Pathway: S-adenosylmethioninamine biosynthesis (amine and polyamine biosynthesis) in Hirundo rustica rustica.
